Clusters of the STRING functional association network
Organism: Bremia lactucae

Proton-coupled neutral amino acid transporters, and 1-phosphatidylinositol-3-phosphate 5-kinase activity: CCR75_001502, CCR75_001501, CCR75_009378, CCR75_004455, CCR75_000998
Inositol bisphosphate phosphatase activity, and Phosphatidylinositol phosphate 5-phosphatase activity: CCR75_001328, CCR75_006003, CCR75_007432, CCR75_001422, CCR75_006292, CCR75_007514, CCR75_006992, CCR75_006166, CCR75_008930, CCR75_003042
Inositol bisphosphate phosphatase activity, and Slime mold cyclic AMP receptor: CCR75_001328, CCR75_006003, CCR75_007514, CCR75_006992, CCR75_008930
Thioesterase-like superfamily, and Slime mold cyclic AMP receptor: CCR75_000688, CCR75_005010, CCR75_002708, CCR75_002756, CCR75_004723
Mixed, incl. Forkhead associated domain, and Erv1 / Alr family: CCR75_005965, CCR75_009182, CCR75_002581, CCR75_001284, CCR75_003966, CCR75_001650, CCR75_005772, CCR75_009373, CCR75_004995, CCR75_003731, CCR75_001055, CCR75_008306, CCR75_002941
Mixed, incl. Negative regulation of protein dephosphorylation, and Coated pit: CCR75_005965, CCR75_002581, CCR75_001284, CCR75_001650, CCR75_005772, CCR75_004995
Mixed, incl. Other types of O-glycan biosynthesis, and Kinesin complex: CCR75_003612, CCR75_002995, CCR75_006190, CCR75_005957, CCR75_009381, CCR75_007864, CCR75_009377, CCR75_008498, CCR75_008275, CCR75_009089, CCR75_009088, CCR75_001864, CCR75_005299, CCR75_004227, CCR75_002001, CCR75_003720, CCR75_006390, CCR75_005582, CCR75_005588
Mixed, incl. Kinesin complex, and O-linked glycosylation: CCR75_002995, CCR75_007864, CCR75_004227, CCR75_002001, CCR75_003720, CCR75_005582, CCR75_005588
Mixed, incl. Stabilization of polarity axis, and Synthesis of PIPs at the plasma membrane: CCR75_003612, CCR75_006190, CCR75_005957, CCR75_009377, CCR75_008498, CCR75_001864
Sphingolipid metabolism, and Protein retention in Golgi apparatus: CCR75_001309, CCR75_001366, CCR75_009188, CCR75_007756, CCR75_001308, CCR75_009722, CCR75_002158, CCR75_002316, CCR75_004827, CCR75_007844, CCR75_006027, CCR75_009402, CCR75_005334, CCR75_008192, CCR75_004098, CCR75_004097, CCR75_001890, CCR75_008570, CCR75_001882, CCR75_000305, CCR75_002850, CCR75_000925, CCR75_000277, CCR75_000924, CCR75_003762, CCR75_000281, CCR75_009144, CCR75_002253, CCR75_009150, CCR75_009281, MED4, CCR75_006309, CCR75_006308, CCR75_005282, MED9, CCR75_004987, CCR75_001114, CCR75_005250, MED11, CCR75_003672, CCR75_004430, CCR75_004288, CCR75_002750, CCR75_003541, CCR75_003670, CCR75_005469, CCR75_005462, CCR75_001022, CCR75_004287, CCR75_006951, CCR75_003896, CCR75_008970, CCR75_007447, CCR75_002588, CCR75_003626
Sphingolipid metabolism, and Protein retention in Golgi apparatus: CCR75_001309, CCR75_001366, CCR75_009188, CCR75_007756, CCR75_001308, CCR75_009722, CCR75_002158, CCR75_002316, CCR75_004827, CCR75_007844, CCR75_006027, CCR75_009402, CCR75_005334, CCR75_004098, CCR75_004097, CCR75_001890, CCR75_008570, CCR75_001882, CCR75_000305, CCR75_002850, CCR75_000925, CCR75_000277, CCR75_000924, CCR75_003762, CCR75_000281, CCR75_009144, CCR75_002253, CCR75_009150, CCR75_009281, CCR75_006309, CCR75_006308, CCR75_005282, CCR75_004987, CCR75_005250, CCR75_003672, CCR75_004430, CCR75_004288, CCR75_002750, CCR75_003670, CCR75_005469, CCR75_005462, CCR75_001022, CCR75_004287, CCR75_006951, CCR75_008970, CCR75_007447, CCR75_002588, CCR75_003626
Sphingolipid metabolism: CCR75_001309, CCR75_001366, CCR75_009188, CCR75_007756, CCR75_001308, CCR75_009722, CCR75_002158, CCR75_002316, CCR75_007844, CCR75_006027, CCR75_009402, CCR75_005334, CCR75_004098, CCR75_004097, CCR75_008570, CCR75_000305, CCR75_002850, CCR75_000925, CCR75_000924, CCR75_003762, CCR75_000281, CCR75_009144, CCR75_009150, CCR75_009281, CCR75_006309, CCR75_006308, CCR75_004288, CCR75_001022, CCR75_004287, CCR75_006951
Sphingolipid biosynthetic process, and Diacylglycerol kinase catalytic domain (presumed): CCR75_001309, CCR75_001366, CCR75_007756, CCR75_001308, CCR75_002316, CCR75_007844, CCR75_009402, CCR75_005334, CCR75_004098, CCR75_004097, CCR75_008570, CCR75_000925, CCR75_000924, CCR75_000281, CCR75_009150, CCR75_009281, CCR75_006309, CCR75_006308, CCR75_006951
Sphingolipid biosynthetic process: CCR75_001309, CCR75_001308, CCR75_007844, CCR75_005334, CCR75_004098, CCR75_000925, CCR75_000924, CCR75_009150, CCR75_009281, CCR75_006309, CCR75_006308
N-acylsphingosine amidohydrolase activity, and 3-keto-sphinganine metabolic process: CCR75_001308, CCR75_005334, CCR75_004098, CCR75_000924, CCR75_006308
Mixed, incl. Ceramidase, and Glycerophospholipid catabolic process: CCR75_007756, CCR75_004097, CCR75_008570, CCR75_000281, CCR75_006951
Glycosyl hydrolase family 30 TIM-barrel domain, and TRAM, LAG1 and CLN8 homology domains.: CCR75_009188, CCR75_009722, CCR75_009144, CCR75_004288, CCR75_004287
Mixed, incl. GMC oxidoreductase, and Microfilament motor activity: CCR75_000075, CCR75_006624, CCR75_003139, CCR75_006741, CCR75_003747, CCR75_005428, CCR75_003752, CCR75_003748, CCR75_000849, CCR75_009169, CCR75_005153, CCR75_005296, CCR75_005306, CCR75_001149, CCR75_001030, CCR75_003400, CCR75_003407, CCR75_005501, CCR75_005500, CCR75_008411, CCR75_004619
Mixed, incl. Protein retention in Golgi apparatus, and Dynamin family: CCR75_001890, CCR75_001882, CCR75_000277, CCR75_002253, CCR75_005282, CCR75_004987, CCR75_005250, CCR75_003672, CCR75_004430, CCR75_002750, CCR75_005469, CCR75_005462, CCR75_008970, CCR75_007447, CCR75_002588, CCR75_003626
Mixed, incl. Dynamin family, and Beige/BEACH domain: CCR75_001890, CCR75_001882, CCR75_002253, CCR75_004987, CCR75_005250, CCR75_004430, CCR75_002750, CCR75_005469, CCR75_005462, CCR75_007447, CCR75_003626
Beige/BEACH domain, and Early endosome to late endosome transport: CCR75_001890, CCR75_001882, CCR75_002253, CCR75_004430, CCR75_002750, CCR75_007447
Dynamin family, and Sterile alpha motif.: CCR75_004987, CCR75_005250, CCR75_005469, CCR75_005462, CCR75_003626
Mixed, incl. GMC oxidoreductase, and Myosin head (motor domain): CCR75_000075, CCR75_003139, CCR75_006741, CCR75_003747, CCR75_003752, CCR75_003748, CCR75_000849, CCR75_009169, CCR75_005296, CCR75_005306, CCR75_003400, CCR75_003407, CCR75_005501, CCR75_008411, CCR75_004619
Activator: CCR75_008192, MED4, MED9, MED11, CCR75_003541, CCR75_003896
Hexose transmembrane transport, and Sugar (and other) transporter: CCR75_000258, CCR75_008147, CCR75_005579, CCR75_007332, CCR75_000480, CCR75_008271, CCR75_003544, CCR75_006904, CCR75_003292, CCR75_005720, CCR75_003216, CCR75_005208, CCR75_005202, CCR75_006238, CCR75_006780, CCR75_006231, CCR75_006781, CCR75_001483
Hexose transmembrane transport, and Cargo recognition for clathrin-mediated endocytosis: CCR75_008147, CCR75_005579, CCR75_007332, CCR75_000480, CCR75_003544, CCR75_003292, CCR75_005720, CCR75_006238, CCR75_006231, CCR75_006781
Sugar (and other) transporter, and Major Facilitator Superfamily: CCR75_008147, CCR75_005579, CCR75_000480, CCR75_003544, CCR75_003292
GMC oxidoreductase, and Domain present in PSD-95, Dlg, and ZO-1/2.: CCR75_003747, CCR75_003752, CCR75_003748, CCR75_000849, CCR75_009169, CCR75_005296, CCR75_005306, CCR75_003400, CCR75_005501, CCR75_008411
Sugar (and other) transporter, and Major Facilitator Superfamily: CCR75_006904, CCR75_003216, CCR75_005208, CCR75_005202, CCR75_001483
Mixed, incl. Necrosis inducing protein (NPP1), and Glycosyl hydrolase family 12: CCR75_005758, CCR75_001512, CCR75_009650, CCR75_009793, CCR75_005755, CCR75_001511, CCR75_006186, CCR75_006176, CCR75_009649, CCR75_004808, CCR75_005408, CCR75_004810, CCR75_006967, CCR75_006969, CCR75_000147, CCR75_006970, CCR75_003178, CCR75_008724, CCR75_009662, CCR75_009660, CCR75_008725, CCR75_007500, CCR75_009232, CCR75_001944, CCR75_001945, CCR75_006150, CCR75_002803, CCR75_000811, CCR75_000534, CCR75_005479, CCR75_003704, CCR75_003839, CCR75_007561, CCR75_003703, CCR75_000027, CCR75_007616, CCR75_006874, CCR75_003840, CCR75_007617, CCR75_001972, CCR75_008895
GMC oxidoreductase, and Elicitins form a novel class of plant necrotic proteins which are secreted by Phytophthora and Pythium fungi, parasites of many economically important crops. These proteins induce leaf necrosis in infected plants and elicit an incompatible ...: CCR75_003747, CCR75_003748, CCR75_009169, CCR75_005296, CCR75_008411
Mixed, incl. Necrosis inducing protein (NPP1), and Glycosyl hydrolase family 12: CCR75_005758, CCR75_001512, CCR75_009650, CCR75_009793, CCR75_005755, CCR75_001511, CCR75_006186, CCR75_006176, CCR75_009649, CCR75_005408, CCR75_006967, CCR75_006969, CCR75_000147, CCR75_006970, CCR75_003178, CCR75_008724, CCR75_009662, CCR75_009660, CCR75_008725, CCR75_009232, CCR75_001945, CCR75_006150, CCR75_002803, CCR75_000534, CCR75_005479, CCR75_003704, CCR75_003839, CCR75_007561, CCR75_003703, CCR75_000027, CCR75_006874, CCR75_003840, CCR75_001972, CCR75_008895
Mixed, incl. Pectinesterase, and Pectate lyase: CCR75_005758, CCR75_001512, CCR75_009793, CCR75_005755, CCR75_001511, CCR75_009649, CCR75_000147, CCR75_003178, CCR75_008725, CCR75_001945, CCR75_006150, CCR75_002803, CCR75_000534, CCR75_005479, CCR75_003704, CCR75_003839, CCR75_003703, CCR75_003840, CCR75_008895
Pectate lyase, and Pectinesterase: CCR75_001512, CCR75_001511, CCR75_000147, CCR75_002803, CCR75_000534, CCR75_005479
Lytic polysaccharide mono-oxygenase, cellulose-degrading, and Necrosis inducing protein (NPP1): CCR75_009793, CCR75_009649, CCR75_006150, CCR75_003839, CCR75_003840
Mixed, incl. Necrosis inducing protein (NPP1), and Phenolic acid decarboxylase (PAD): CCR75_009650, CCR75_006186, CCR75_006176, CCR75_005408, CCR75_006967, CCR75_006969, CCR75_006970, CCR75_009662, CCR75_009660, CCR75_007561, CCR75_000027, CCR75_006874, CCR75_001972
Mixed, incl. Glycosyl hydrolase family 12, and Phenolic acid decarboxylase (PAD): CCR75_009650, CCR75_006186, CCR75_006176, CCR75_005408, CCR75_006967, CCR75_006970, CCR75_000027, CCR75_006874
Jacalin-like lectin domain: CCR75_004808, CCR75_004810, CCR75_007500, CCR75_001944, CCR75_000811
Mixed, incl. NRAGE signals death through JNK, and RAC1 GTPase cycle: CCR75_003621, CCR75_001541, CCR75_008866, CCR75_002635, CCR75_005906, CCR75_002634, CCR75_000908, CCR75_005018, CCR75_009503, CCR75_001564, CCR75_005531, CCR75_002497, CCR75_008994, CCR75_003072, CCR75_003089, CCR75_009404, CCR75_002948
NRAGE signals death through JNK, and RAC1 GTPase cycle: CCR75_001541, CCR75_008866, CCR75_002635, CCR75_005906, CCR75_002634, CCR75_005018, CCR75_009503, CCR75_001564, CCR75_002497, CCR75_003089
